FMN biosynthesis in Butyrivibrio proteoclasticus B316

Class: Cofactor biosynthesis. Proteins placed by automatic annotation (unreviewed entries).

Sub-pathway: FMN from riboflavin (ATP route)
Step 1 of 1: riboflavin kinase (EC 2.7.1.26); FAD synthase (EC 2.7.7.2). Genes: ribF (bpr_I0970, E0S1N7)
  riboflavin + ATP = FMN + ADP + H(+) [RHEA:14357]
  FMN + ATP + H(+) = FAD + diphosphate [RHEA:17237]
